Spermidine biosynthesis in Desulfotruncus arcticus DSM 17038

Class: Amine and polyamine biosynthesis. Proteins placed by automatic annotation (unreviewed entries).

Sub-pathway: spermidine from putrescine
Step 1 of 1: spermidine synthase (EC 2.5.1.16). Genes: speE (SAMN05660649_05045, A0A1I2ZNE8)
  S-adenosyl 3-(methylsulfanyl)propylamine + putrescine = S-methyl-5'-thioadenosine + spermidine + H(+) [RHEA:12721]
